One subsystem of EMBL GEMs Pelagibacterium luteolum CGMCC 1 10267, a genome-scale metabolic model of Pelagibacterium luteolum CGMCC 1 10267: 16 reactions and 9 genes.
The model file names no subsystems; reactions are grouped by the subsystem or pathway that their identifiers have in BiGG, VMH, KEGG or MetaCyc, so a group may be only a fragment of its pathway.

- L-Lysine + O2 -> CO2 + H+ + H2O + 5-Aminopentanamide in the cytosol. Lysine oxygenase (EC 1.13.12.2), no gene assigned.
- H2O + 5-Aminopentanamide -> 5-Aminopentanoate + Ammonia in the cytosol. APENTAMAH (EC 3.5.1.30), no gene assigned.
- 2-Oxoglutarate + 5-Aminopentanoate <-> L-Glutamate + 5-Oxopentanoate in the cytosol. 5-aminopentanoate:2-oxoglutarate aminotransferase (EC 2.6.1.48), no gene assigned.
- L-Glutamate + 2 Oxoadipate <-> 2-Oxoglutarate + L 2 Aminoadipate in the cytosol. 2 aminoadipate transaminase (EC 2.6.1.39), no gene assigned.
- 2-Oxoglutarate + D-Lysine <-> D-Glutamate + 6-Amino-2-oxohexanoate in the cytosol. D Lysine2 oxoglutarate aminotransferase, no gene assigned.
- 6-Amino-2-oxohexanoate <-> H2O + Delta1-Piperideine-2-carboxylate in the cytosol. PPD2CSPp spontaneous cyclization reaction, no gene assigned.
- H+ + Nicotinamide adenine dinucleotide phosphate - reduced + Delta1-Piperideine-2-carboxylate -> Nicotinamide adenine dinucleotide phosphate + L-Pipecolate in the cytosol. L PipecolateNADP 2 oxidoreductase (EC 1.5.1.21), encoded by WP_090598583.1.
- O2 + L-Pipecolate -> H+ + Hydrogen peroxide + 2,3,4,5-Tetrahydropyridine-2-carboxylate in the cytosol. L Pipecolateoxygen 1 6 oxidoreductase (EC 1.5.3.7), encoded by WP_090598566.1.
- H+ + H2O + 2,3,4,5-Tetrahydropyridine-2-carboxylate <-> L 2 Aminoadipate 6 semialdehyde in the cytosol. AAPSAS (EC 1.2.1.31, 1.4.1.18), no gene assigned.
- H2O + Nicotinamide adenine dinucleotide + L 2 Aminoadipate 6 semialdehyde -> 2 H+ + Nicotinamide adenine dinucleotide - reduced + L 2 Aminoadipate in the cytosol. L-aminoadipate-semialdehyde dehydrogenase (NADH) (EC 1.2.1.31), encoded by WP_090591600.1.
- H2O + Nicotinamide adenine dinucleotide + 5-Oxopentanoate -> 2 H+ + Nicotinamide adenine dinucleotide - reduced + Glutarate in the cytosol. Glutarate-semialdehyde:NAD+ oxidoreductase (EC 1.2.1.20), encoded by WP_090595610.1 or WP_090596874.1.
- ATP + Coenzyme A + Glutarate -> ADP + Phosphate + Glutaryl-CoA in the cytosol. Glutaryl-CoA synthetase (EC 6.2.1.6), encoded by WP_090590531.1.
- Flavin adenine dinucleotide oxidized + H+ + Glutaryl-CoA -> Crotonoyl-CoA + CO2 + Flavin adenine dinucleotide reduced in the cytosol. Glutaryl-CoA dehydrogenase (citosol) (EC 1.3.99.7), encoded by WP_090597695.1.
- L-Lysine <-> D-Lysine in the cytosol. Lysine racemase (EC 5.1.1.9), no gene assigned.
- H+ + 2 Oxoadipate + Lipoamide -> CO2 + S-Glutaryldihydrolipoamide in the cytosol. 2 Oxoadipatelipoamde 2 oxidoreductase decarboxylating and acceptor succinylating (EC 1.2.4.2), encoded by WP_090590523.1.
- Coenzyme A + S-Glutaryldihydrolipoamide -> Dihydrolipoamide + Glutaryl-CoA in the cytosol. Glutaryl CoAdihydrolipoamide S succinyltransferase (EC 2.3.1.61), encoded by WP_090590527.1.

Subsystem: Lysine metabolism